uracil degradation I (reductive)

Organism: Beta vulgaris subsp. vulgaris
Source: SugarbeetCyc enzyme list, placed on PMN pathways by enzyme name (computationally predicted pathway/genome database)

Reaction steps:
1. uracil + NADPH + H+ => 5,6-dihydrouracil + NADP+ (EC 1.3.1.2; 1.3.1.2-RXN)
   enzyme: dihydropyrimidine dehydrogenase, encoded by BV7_161030_QZXZ, BV2_045950_EXGX
2. H2O + 5,6-dihydrouracil => H+ + 3-ureidopropanoate (EC 3.5.2.2; DIHYDROPYRIMIDINASE-RXN)
   enzyme: dihydropyrimidinase, encoded by BV4_073850_UQNM
3. 3-ureidopropanoate + H2O + 2 H+ => β-alanine + ammonium + CO2 (EC 3.5.1.6; BETA-UREIDOPROPIONASE-RXN)
   no enzyme is linked to this step in the database

Genes (3): BV7_161030_QZXZ, BV2_045950_EXGX, BV4_073850_UQNM

Identifier: PWY-3982
Synonyms: β-alanine biosynthesis
Pathway class: β Alanine Biosynthesis; Uracil Degradation
Linked pathways: uracil -> pyrimidine deoxyribonucleosides degradation
Evidence in the reference record: computational

Summary (from the reference record of this pathway):
General Information: Pyrimidines can be catabolized through three different pathways. The best characterized is the reductive pathway (this pathway and thymine degradation(reductive)) in which pyrimidines are reduced toβ-amino acids, CO2 and ammonia. The pathway is found in mammals, microorganisms and plants [PMID 13428755, 13416173, 8650301]. The oxidative pathway is only found in a few bacterial species and has not been characterized nearly as well. In it uracil is converted to urea and malonate via barbiturate [PMID 12981104, 14955523]. A third pathway has recently been discovered in E. coli and other bacteria, but has not been characterized yet [PMID 16540542]. β-alanine is a central component of (R)-pantothenate and γ-butyrobetaine biosynthesis. In bacteria the synthesis of β-alanine occurs through the decarboxylation of L-aspartate. This route of biosynthesis however appears to be unique to prokaryotes and absent in eukaryotes. In several plants species as well as mammals β-alanine was shown to be derived from the degradation of uracil [PMID 8650301]. Radiotracer experiments in germinating grains of Triticum sativum and whole plants of Limonium latifolium showed that uracil can be efficiently converted to the β-alanine. Experiments in Arabidopsis plants indicate that pyrimidine degradation may play an important role in re-allocating nitrogen stored in pyrimidines to general nitrogen metabolism pathways under conditions of low nitrogen [PMID 19413687]. In Arabidopsis thaliana: In Arabidopsis thaliana, at least three different enzymes have been linked to this pathway based on mutant phenotypes. Mutant plants (pyd1, pyd2, and pyd3) have increased levels of uracil and decreased release of labeled CO2 from C14-labeled uracil [PMID 19413687]. Furthermore, pyd2 and pyd3 mutants cannot survive on uracil as their sole nitrogen source indicating that these two enzymes are required for uracil catabolism. pyd1 mutants can survive on uracil and have a higher fraction of labeled uracil metabolized than the other two mutants suggesting that another may catalyze the first reaction in the pathway or that an alternative route of uracil degradation that still includes the second and and third reactions shown in this pathway [PMID 19413687]. Transcripts of all three Arabidopsis genes associated with this pathway (PYD1, 2, and 3), are up-regulated by growth under low nitrogen conditions or in the presence of high levels of uracil [PMID 19413687]. Currently, very little is known about the sub-cellular compartmentation of this pathway. But, the finding that PYD1 localizes to the plastid, PYD2 to the secretory system, and PYD3 to the cytosol indicates that this degradation pathway may be associated with more than one organelle [PMID 19413687] and that various intermediates may need to be transported during the catabolic process.
